Organism: Physcomitrium patens
Source: MapMan bin assignment (MapMan 3, cosmoss V1.6)

Genes assigned to this bin (3):
- Pp1s230_64V6.1
- Pp1s125_58V6.1
- Pp1s125_58V6.2

MapMan bin: Co-factor and vitamine metabolism > riboflavin > GTP cyclohydrolase II
Identifier: 18.3.1
Parent bin: Co-factor and vitamine metabolism > riboflavin
